Organism: Thalassobius vesicularis. Proteins placed by automatic annotation (unreviewed entries).

Member: apolipoprotein N-acyltransferase (EC 2.3.1.269). Genes: lnt (E7681_17015, A0A4S3M681), lnt (E7681_13940, A0A4S3MA23)
  N-terminal S-1,2-diacyl-sn-glyceryl-L-cysteinyl-[lipoprotein] + a glycerophospholipid = N-acyl-S-1,2-diacyl-sn-glyceryl-L-cysteinyl-[lipoprotein] + a 2-acyl-sn-glycero-3-phospholipid + H(+) [RHEA:48228]

Pathway: lipoprotein biosynthesis (N-acyl transfer) (protein modification) in Thalassobius vesicularis.
